Organism: Megasphaera hutchinsoni. Proteins placed by automatic annotation (unreviewed entries).

Member: D-alanine--D-alanine ligase (EC 6.3.2.4). Genes: ddl (HMPREF3182_00260, A0A134CKQ9)
  2 D-alanine + ATP = D-alanyl-D-alanine + ADP + phosphate + H(+) [RHEA:11224]
Member: UDP-N-acetylmuramate dehydrogenase (EC 1.3.1.98). Genes: murB (HMPREF3182_00231, A0A134CKM7)
  UDP-N-acetyl-alpha-D-muramate + NADP(+) = UDP-N-acetyl-3-O-(1-carboxyvinyl)-alpha-D-glucosamine + NADPH + H(+) [RHEA:12248]
Member: glutamate racemase (EC 5.1.1.3). Genes: murI (HMPREF3182_01105, A0A134CEP1)
  L-glutamate = D-glutamate [RHEA:12813]
Member: UDP-N-acetylmuramoyl-L-alanine--D-glutamate ligase (EC 6.3.2.9). Genes: murD (HMPREF3182_00257, A0A134CKX4)
  UDP-N-acetyl-alpha-D-muramoyl-L-alanine + D-glutamate + ATP = UDP-N-acetyl-alpha-D-muramoyl-L-alanyl-D-glutamate + ADP + phosphate + H(+) [RHEA:16429]
Member: UDP-N-acetylglucosamine 1-carboxyvinyltransferase (EC 2.5.1.7). Genes: murA (HMPREF3182_01521, A0A134CDP2)
  phosphoenolpyruvate + UDP-N-acetyl-alpha-D-glucosamine = UDP-N-acetyl-3-O-(1-carboxyvinyl)-alpha-D-glucosamine + phosphate [RHEA:18681]
Member: UDP-N-acetylmuramate--L-alanine ligase (EC 6.3.2.8). Genes: murC (HMPREF3182_00259, A0A134CKY4)
  UDP-N-acetyl-alpha-D-muramate + L-alanine + ATP = UDP-N-acetyl-alpha-D-muramoyl-L-alanine + ADP + phosphate + H(+) [RHEA:23372]
Member: UDP-N-acetylmuramoyl-L-alanyl-D-glutamate--2,6-diaminopimelate ligase (EC 6.3.2.13). Genes: murE (HMPREF3182_00254, A0A134CKX5)
  UDP-N-acetyl-alpha-D-muramoyl-L-alanyl-D-glutamate + meso-2,6-diaminopimelate + ATP = UDP-N-acetyl-alpha-D-muramoyl-L-alanyl-gamma-D-glutamyl-meso-2,6-diaminopimelate + ADP + phosphate + H(+) [RHEA:23676]
Member: peptidoglycan glycosyltransferase (EC 2.4.99.28). Genes: rodA (HMPREF3182_00339, A0A134CKL8)
  [GlcNAc-(1->4)-Mur2Ac(oyl-L-Ala-gamma-D-Glu-L-Lys-D-Ala-D-Ala)](n)-di-trans,octa-cis-undecaprenyl diphosphate + beta-D-GlcNAc-(1->4)-Mur2Ac(oyl-L-Ala-gamma-D-Glu-L-Lys-D-Ala-D-Ala)-di-trans,octa-cis-undecaprenyl diphosphate = [GlcNAc-(1->4)-Mur2Ac(oyl-L-Ala-gamma-D-Glu-L-Lys-D-Ala-D-Ala)](n+1)-di-trans,octa-cis-undecaprenyl diphosphate + di-trans,octa-cis-undecaprenyl diphosphate + H(+) [RHEA:23708]
Member: UDP-N-acetylmuramoyl-tripeptide--D-alanyl-D-alanine ligase (EC 6.3.2.10). Genes: murF (HMPREF3182_00255, A0A134CKS0)
  D-alanyl-D-alanine + UDP-N-acetyl-alpha-D-muramoyl-L-alanyl-gamma-D-glutamyl-meso-2,6-diaminopimelate + ATP = UDP-N-acetyl-alpha-D-muramoyl-L-alanyl-gamma-D-glutamyl-meso-2,6-diaminopimeloyl-D-alanyl-D-alanine + ADP + phosphate + H(+) [RHEA:28374]
Member: phospho-N-acetylmuramoyl-pentapeptide-transferase (EC 2.7.8.13). Genes: mraY (HMPREF3182_00256, A0A134CKQ7)
  UDP-N-acetyl-alpha-D-muramoyl-L-alanyl-gamma-D-glutamyl-meso-2,6-diaminopimeloyl-D-alanyl-D-alanine + di-trans,octa-cis-undecaprenyl phosphate = di-trans,octa-cis-undecaprenyl diphospho-N-acetyl-alpha-D-muramoyl-L-alanyl-D-glutamyl-meso-2,6-diaminopimeloyl-D-alanyl-D-alanine + UMP [RHEA:28386]
Member: undecaprenyldiphospho-muramoylpentapeptide beta-N-acetylglucosaminyltransferase (EC 2.4.1.227). Genes: murG (HMPREF3182_00258, A0A134CKP7)
  di-trans,octa-cis-undecaprenyl diphospho-N-acetyl-alpha-D-muramoyl-L-alanyl-D-glutamyl-meso-2,6-diaminopimeloyl-D-alanyl-D-alanine + UDP-N-acetyl-alpha-D-glucosamine = di-trans,octa-cis-undecaprenyl diphospho-[N-acetyl-alpha-D-glucosaminyl-(1->4)]-N-acetyl-alpha-D-muramoyl-L-alanyl-D-glutamyl-meso-2,6-diaminopimeloyl-D-alanyl-D-alanine + UDP + H(+) [RHEA:31227]

Pathway: peptidoglycan biosynthesis (cell wall biogenesis) in Megasphaera hutchinsoni.
